EMBL GEMs Mycobacterium simiae MO323: Fatty acid activation
Organism: Mycobacterium simiae MO323
6 reactions and 7 genes.
The model file names no subsystems; reactions are grouped by the subsystem or pathway that their identifiers have in BiGG, VMH, KEGG or MetaCyc, so a group may be only a fragment of its pathway.

reaction | equation | compartment | EC | gene rule | PMID
FACOAL160: Fatty acid  CoA ligase  hexadecanoate | ATP + Coenzyme A + Hexadecanoate (n-C16:0) → AMP + Palmitoyl-CoA (n-C16:0CoA) + Diphosphate | cytosol | 6.2.1.3 | WP_061555820.1 or WP_061558762.1 or WP_061559179.1 or WP_061559270.1 or WP_061559643.1 or WP_082811143.1 | -
FACOAL161: Fatty acid  CoA ligase  hexadecenoate | ATP + Coenzyme A + Hexadecenoate (n-C16:1) → AMP + Hexadecenoyl-CoA (n-C16:1CoA) + Diphosphate | cytosol | - | WP_061555820.1 or WP_061558762.1 or WP_061559643.1 or WP_082811143.1 | -
FACOAL180: Fatty acid  CoA ligase  octadecanoate | ATP + Coenzyme A + Octadecanoate (n-C18:0) → AMP + Diphosphate + Stearoyl-CoA (n-C18:0CoA) | cytosol | 6.2.1.3 | WP_082811143.1 | -
FACOAL181: Fatty acid  CoA ligase  octadecenoate | ATP + Coenzyme A + Octadecenoate (n-C18:1) → AMP + Octadecenoyl-CoA (n-C18:1CoA) + Diphosphate | cytosol | - | WP_061555820.1 or WP_061558762.1 or WP_061559394.1 or WP_061559643.1 or WP_082811143.1 | -
FACOAL200: Fatty-acid--CoA ligase | ATP + Coenzyme A + Arachidic acid → AMP + Diphosphate + Arachidyl coenzyme A | cytosol | - | WP_082811143.1 | -
FACOAL80: Fatty-acid--CoA ligase (octanoate) | ATP + Coenzyme A + Octanoate (n-C8:0) → AMP + Octanoyl-CoA (n-C8:0CoA) + Diphosphate | cytosol | 6.2.1.3 | WP_061559179.1 or WP_082811143.1 | -